A KEGG organism pathway
Organism: Streptococcus gallolyticus UCN34 (Prokaryotes > Bacteria > Bacilli > Streptococcus)
Genes are placed on KEGG's reference pathway by orthology. The organism may not use every step.

[Reaction sequence 1]
1. Chorismate => Anthranilate. Chorismate + Ammonia <=> Anthranilate + Pyruvate + H2O (R00985, EC 4.1.3.27). Catalysed by anthranilate synthase component I: trpE (GALLO_0583); anthranilate synthase component II: trpG (GALLO_0584). Alternatively: Chorismate + L-Glutamine <=> Anthranilate + Pyruvate + L-Glutamate (R00986, EC 4.1.3.27). Catalysed by anthranilate synthase component I: trpE; anthranilate synthase component II: trpG.
2. Anthranilate <=> N-(5-Phospho-D-ribosyl)anthranilate. N-(5-Phospho-D-ribosyl)anthranilate + Diphosphate <=> Anthranilate + 5-Phospho-alpha-D-ribose 1-diphosphate (R01073, EC 2.4.2.18). Catalysed by anthranilate phosphoribosyltransferase: trpD (GALLO_0585).
3. N-(5-Phospho-D-ribosyl)anthranilate <=> 1-(2-Carboxyphenylamino)-1-deoxy-D-ribulose 5-phosphate (R03509, EC 5.3.1.24). Catalysed by phosphoribosylanthranilate isomerase: trpF (GALLO_0587).
4. 1-(2-Carboxyphenylamino)-1-deoxy-D-ribulose 5-phosphate <=> Indoleglycerol phosphate. 1-(2-Carboxyphenylamino)-1-deoxy-D-ribulose 5-phosphate <=> Indoleglycerol phosphate + CO2 + H2O (R03508, EC 4.1.1.48). Catalysed by indole-3-glycerol phosphate synthase: trpC (GALLO_0586).
5. Indoleglycerol phosphate <=> L-Tryptophan. L-Serine + Indoleglycerol phosphate <=> L-Tryptophan + D-Glyceraldehyde 3-phosphate + H2O (R02722, EC 4.2.1.20). Catalysed by tryptophan synthase alpha chain: trpA (GALLO_0589); tryptophan synthase beta chain: trpB (GALLO_0588).

[Reaction sequence 2 (genes listed for only part of it)]
1. Phosphoenolpyruvate + D-Erythrose 4-phosphate => 2-Dehydro-3-deoxy-D-arabino-heptonate 7-phosphate. Phosphoenolpyruvate + D-Erythrose 4-phosphate + H2O <=> 2-Dehydro-3-deoxy-D-arabino-heptonate 7-phosphate + Orthophosphate (R01826, EC 2.5.1.54). Catalysed by 3-deoxy-7-phosphoheptulonate synthase: GALLO_1888, GALLO_1889.
2. 2-Dehydro-3-deoxy-D-arabino-heptonate 7-phosphate => 3-Dehydroquinate. 2-Dehydro-3-deoxy-D-arabino-heptonate 7-phosphate <=> 3-Dehydroquinate + Orthophosphate (R03083, EC 4.2.3.4). Catalysed by 3-dehydroquinate synthase: aroB (GALLO_1354).
3. 3-Dehydroquinate <=> 3-Dehydroshikimate. 3-Dehydroquinate <=> 3-Dehydroshikimate + H2O (R03084, EC 4.2.1.10). Catalysed by 3-dehydroquinate dehydratase I: aroC (GALLO_1356).
4. 3-Dehydroshikimate <=> Shikimate. Reaction R02413. No gene is listed for this step.
5. Shikimate => Shikimate 3-phosphate. ATP + Shikimate <=> ADP + Shikimate 3-phosphate (R02412, EC 2.7.1.71). Catalysed by shikimate kinase: aroK (GALLO_1432).
6. Shikimate 3-phosphate <=> 5-O-(1-Carboxyvinyl)-3-phosphoshikimate. Phosphoenolpyruvate + Shikimate 3-phosphate <=> Orthophosphate + 5-O-(1-Carboxyvinyl)-3-phosphoshikimate (R03460, EC 2.5.1.19). Catalysed by 3-phosphoshikimate 1-carboxyvinyltransferase: aroE (GALLO_1433).
7. 5-O-(1-Carboxyvinyl)-3-phosphoshikimate => Chorismate. 5-O-(1-Carboxyvinyl)-3-phosphoshikimate <=> Chorismate + Orthophosphate (R01714, EC 4.2.3.5). Catalysed by chorismate synthase: aroF (GALLO_1353).

[Reaction sequence 3]
1. Chorismate <=> Prephenate (R01715, EC 5.4.99.5). Catalysed by chorismate mutase: GALLO_1481.
2. Prephenate => Phenylpyruvate. Prephenate <=> Phenylpyruvate + H2O + CO2 (R01373, EC 4.2.1.51). Catalysed by prephenate dehydratase: pheA (GALLO_1431).
3. Phenylpyruvate <=> L-Phenylalanine. L-Phenylalanine + 2-Oxoglutarate <=> Phenylpyruvate + L-Glutamate (R00694, EC 2.6.1.9). Catalysed by histidinol-phosphate aminotransferase: GALLO_0847, hisC (GALLO_1473).

[Reaction sequence 4]
1. Chorismate <=> Prephenate. Reaction R01715 (GALLO_1481), as in step 1 of reaction sequence 3.
2. Prephenate <=> 3-(4-Hydroxyphenyl)pyruvate. Prephenate + NAD+ <=> 3-(4-Hydroxyphenyl)pyruvate + CO2 + NADH + H+ (R01728, EC 1.3.1.12). Catalysed by prephenate dehydrogenase: tyrA (GALLO_1352).
3. 3-(4-Hydroxyphenyl)pyruvate <=> L-Tyrosine. L-Tyrosine + 2-Oxoglutarate <=> 3-(4-Hydroxyphenyl)pyruvate + L-Glutamate (R00734, EC 2.6.1.9). Catalysed by histidinol-phosphate aminotransferase: GALLO_0847, hisC.

[Further reactions]
* L-Arogenate => L-Phenylalanine. L-Arogenate <=> L-Phenylalanine + H2O + CO2 (R00691, EC 4.2.1.51). Catalysed by prephenate dehydratase: pheA.
* Indoleglycerol phosphate <=> Indole. Indoleglycerol phosphate <=> Indole + D-Glyceraldehyde 3-phosphate (R02340, EC 4.2.1.20). Catalysed by tryptophan synthase alpha chain: trpA; tryptophan synthase beta chain: trpB.
* Indole => L-Tryptophan. L-Serine + Indole <=> L-Tryptophan + H2O (R00674, EC 4.2.1.20). Catalysed by tryptophan synthase alpha chain: trpA; tryptophan synthase beta chain: trpB.

Name of this pathway: Phenylalanine, tyrosine and tryptophan biosynthesis - Streptococcus gallolyticus UCN34
KEGG pathway sga00400
Class: Metabolism > Amino acid metabolism

[Modules complete in this genome]
* Tryptophan biosynthesis, chorismate => tryptophan (M00023)
